Starch and sucrose metabolism - Rhodothermaceae bacterium RA
KEGG pathway rbar00500
Organism: Rhodothermaceae bacterium RA (Prokaryotes > Bacteria > Rhodothermota > unclassified Rhodothermaceae)
The steps and any description are KEGG's general ones. This genome's genes are matched to them by orthology.
Class: Metabolism > Carbohydrate metabolism

Trehalose biosynthesis, D-glucose-1P => trehalose (module M00565, complete in this genome):
1. D-Glucose 1-phosphate => ADP-glucose. ATP + D-Glucose 1-phosphate <=> Diphosphate + ADP-glucose (R00948, EC 2.7.7.27). Catalysed by glucose-1-phosphate adenylyltransferase: AWN76_002550.
2. ADP-glucose => Amylose. ADP-glucose + Amylose <=> ADP + Amylose (R02421, EC 2.4.1.21). Catalysed by starch synthase: AWN76_004240.
3. Amylose <=> Starch (R02110, EC 2.4.1.18). Catalysed by 1,4-alpha-glucan branching enzyme: AWN76_001025.
4. Starch => Maltodextrin. Starch + n H2O <=> (n+1) Maltodextrin (R11261, EC 3.2.1.68). Catalysed by isoamylase: AWN76_001040.
5. Maltodextrin <=> 1-alpha-D-[(1->4)-alpha-D-Glucosyl](n-1)-alpha-D-glucopyranoside (R01824, EC 5.4.99.15). Catalysed by (1->4)-alpha-D-glucan 1-alpha-D-glucosylmutase: AWN76_001045.
6. 1-alpha-D-[(1->4)-alpha-D-Glucosyl](n-1)-alpha-D-glucopyranoside => alpha,alpha-Trehalose. 1-alpha-D-[(1->4)-alpha-D-Glucosyl](n-1)-alpha-D-glucopyranoside + H2O <=> alpha,alpha-Trehalose + Maltodextrin (R11256, EC 3.2.1.141). Catalysed by maltooligosyltrehalose trehalohydrolase: AWN76_001145.

Glycogen degradation, glycogen => glucose-6P (module M00855, partly present):
1. Starch => D-Glucose 1-phosphate. Starch + Orthophosphate <=> Amylose + D-Glucose 1-phosphate (R02111, EC 2.4.1.1). Catalysed by glycogen phosphorylase: AWN76_007610; 4-alpha-glucanotransferase: AWN76_001140.
2. D-Glucose 1-phosphate <=> D-Glucose 6-phosphate (R08639, EC 5.4.2.2). Catalysed by phosphoglucomutase: AWN76_018330.

Further reactions:
  D-Glucose 1-phosphate => UDP-glucose. UTP + D-Glucose 1-phosphate <=> Diphosphate + UDP-glucose (R00289, EC 2.7.7.9). Catalysed by UTP--glucose-1-phosphate uridylyltransferase: AWN76_008970.
  D-Glucose => D-Glucose 6-phosphate. ATP + D-Glucose <=> ADP + D-Glucose 6-phosphate (R00299, EC 2.7.1.2). Catalysed by glucokinase: AWN76_004270.
  D-Glucose 6-phosphate <=> D-Fructose 6-phosphate (R00771, EC 5.3.1.9). Catalysed by glucose-6-phosphate isomerase: AWN76_012860; glucose/mannose-6-phosphate isomerase: AWN76_005185.
  D-Glucose 1-phosphate + ADP-glucose => alpha-Maltose 1-phosphate. ADP-glucose + D-Glucose 1-phosphate <=> ADP + alpha-Maltose 1-phosphate (R11530, EC 2.4.1.342). Catalysed by alpha-maltose-1-phosphate synthase: AWN76_009775.
  Cellobiose => D-Glucose. Cellobiose + H2O <=> 2 D-Glucose (R00306, EC 3.2.1.21). Catalysed by beta-glucosidase: AWN76_006445, AWN76_008215.
  Cellulose => Cellodextrin. Cellulose + H2O <=> Cellulose + Cellodextrin (R11307, EC 3.2.1.4). Catalysed by endoglucanase: AWN76_009395, AWN76_010685.
  Cellodextrin => Cellobiose + D-Glucose. Cellodextrin + (n-2) H2O <=> (n-2) D-Glucose + Cellobiose (R02887, EC 3.2.1.21). Catalysed by beta-glucosidase: AWN76_006445, AWN76_008215.
  Cellodextrin <=> Cellobiose (R11308, EC 3.2.1.4). Catalysed by endoglucanase: AWN76_009395, AWN76_010685.
  Starch <=> Dextrin + Maltose (R02112, EC 3.2.1.1, 3.2.1.133). Catalysed by alpha-amylase: AWN76_016255; cyclomaltodextrinase / maltogenic alpha-amylase / neopullulanase: AWN76_016245; maltose alpha-D-glucosyltransferase / alpha-amylase: AWN76_001030.
  Maltose => D-Glucose. Maltose + H2O <=> 2 D-Glucose (R00028, EC 3.2.1.20). Catalysed by alpha-glucosidase: AWN76_004235.
  Maltose <=> alpha,alpha-Trehalose (R01557, EC 5.4.99.16). Catalysed by maltose alpha-D-glucosyltransferase / alpha-amylase: AWN76_001030.
  Maltose => D-Glucose + Amylose. Amylose + n D-Glucose <=> n Maltose (R05196, EC 2.4.1.25). Catalysed by 4-alpha-glucanotransferase: AWN76_001140.
  Cyclomaltodextrin => Maltodextrin. Cyclomaltodextrin + H2O <=> Maltodextrin (R03122, EC 3.2.1.54). Catalysed by cyclomaltodextrinase / maltogenic alpha-amylase / neopullulanase: AWN76_016245.
  Maltodextrin => Maltose. Maltodextrin + H2O <=> Maltose (R11262, EC 3.2.1.1, 3.2.1.133). Catalysed by alpha-amylase: AWN76_016255; cyclomaltodextrinase / maltogenic alpha-amylase / neopullulanase: AWN76_016245; maltose alpha-D-glucosyltransferase / alpha-amylase: AWN76_001030.
  Sucrose => D-Glucose + D-Fructose. Sucrose + H2O <=> D-Fructose + D-Glucose (R00801, EC 3.2.1.20). Catalysed by alpha-glucosidase: AWN76_004235.
  D-Fructose => D-Fructose 6-phosphate. ATP + D-Fructose <=> ADP + D-Fructose 6-phosphate (R00760, EC 2.7.1.4). Catalysed by fructokinase: AWN76_015270, AWN76_014465.
  beta-D-Glucoside => D-Glucose. beta-D-Glucoside + H2O <=> D-Glucose + ROH (R03527, EC 3.2.1.21). Catalysed by beta-glucosidase: AWN76_006445, AWN76_008215.

Modules complete in this genome:
  Trehalose biosynthesis, D-glucose-1P => trehalose (M00565)
  Glycogen biosynthesis, glucose-1P => glycogen/starch (M00854)
